MapMan bin: Protein biosynthesis > ribosome biogenesis > small ribosomal subunit (SSU) > SSU processome > pre-40S ribosomal subunit nuclear assembly > assembly factor (UTP2/NOP14)
Species: Physcomitrium patens
Database: MapMan bin assignment (PLAZA 5.0)
Identifier: 17.1.3.2.1.6
Parent bin: Protein biosynthesis > ribosome biogenesis > small ribosomal subunit (SSU) > SSU processome > pre-40S ribosomal subunit nuclear assembly

Genes assigned to this bin (1):
- LOC112290367 (uncharacterized LOC112290367)
